Chorismate biosynthesis in Francisella opportunistica

Class: Metabolic intermediate biosynthesis. Proteins placed by automatic annotation (unreviewed entries).

Sub-pathway: chorismate from D-erythrose 4-phosphate and phosphoenolpyruvate
Step 1 of 7: 3-deoxy-7-phosphoheptulonate synthase (EC 2.5.1.54). Genes: CGC43_04390 (A0A345JRC6)
  D-erythrose 4-phosphate + phosphoenolpyruvate + H2O = 7-phospho-2-dehydro-3-deoxy-D-arabino-heptonate + phosphate [RHEA:14717]
Step 2 of 7: 3-dehydroquinate synthase (EC 4.2.3.4). Genes: aroB (CGC43_05440, A0A345JRW4)
  7-phospho-2-dehydro-3-deoxy-D-arabino-heptonate = 3-dehydroquinate + phosphate [RHEA:21968]
Step 3 of 7: 3-dehydroquinate dehydratase (EC 4.2.1.10). Genes: aroQ (CGC43_06205, A0A345JSA6)
  3-dehydroquinate = 3-dehydroshikimate + H2O [RHEA:21096]
Step 4 of 7: shikimate dehydrogenase (NADP(+)) (EC 1.1.1.25). Genes: CGC43_00230 (A0A345JP79)
  shikimate + NADP(+) = 3-dehydroshikimate + NADPH + H(+) [RHEA:17737]
Step 5 of 7: shikimate kinase (EC 2.7.1.71). Genes: aroK (CGC43_05445, A0A345JRW5)
  shikimate + ATP = 3-phosphoshikimate + ADP + H(+) [RHEA:13121]
Step 6 of 7: 3-phosphoshikimate 1-carboxyvinyltransferase (EC 2.5.1.19). Genes: aroA (CGC43_05570, A0A345JRZ0)
  3-phosphoshikimate + phosphoenolpyruvate = 5-O-(1-carboxyvinyl)-3-phosphoshikimate + phosphate [RHEA:21256]
Step 7 of 7: chorismate synthase (EC 4.2.3.5). Genes: aroC (CGC43_07005, A0A345JSP9)
  5-O-(1-carboxyvinyl)-3-phosphoshikimate = chorismate + phosphate [RHEA:21020]
